Oxidative phosphorylation in Gottfriedia solisilvae

Class: Energy metabolism. Proteins placed by automatic annotation (unreviewed entries).

Member: cytochrome-c oxidase (EC 7.1.1.9). Genes: ctaD (GCM10007380_23210, A0A8J3APG5)
  4 Fe(II)-[cytochrome c] + O2 + 8 H(+)(in) = 4 Fe(III)-[cytochrome c] + 2 H2O + 4 H(+)(out) [RHEA:11436]
Member: cytochrome-c oxidase (EC 7.1.1.9). Genes: qoxB (GCM10007380_24490, A0A8J3AL20), qoxB (GCM10007380_40190, A0A8J3AS94)
  4 Fe(II)-[cytochrome c] + O2 + 8 H(+)(in) = 4 Fe(III)-[cytochrome c] + 2 H2O + 4 H(+)(out) [RHEA:11436]
  2 a quinol + O2 = 2 a quinone + 2 H2O [RHEA:55376]
